# Solute transport > carrier-mediated transport > CDF superfamily > CDF family

Organism: Glycine max
Source: MapMan bin assignment (MapMan store resource 533)

Solute transport > carrier-mediated transport > CDF superfamily > CDF family > iron/zinc cation transporter (Fe/Zn-CDF) (2):
- LOC100796505 (metal tolerance protein 2)
- LOC100811927 (metal tolerance protein 2)

Solute transport > carrier-mediated transport > CDF superfamily > CDF family > manganese cation transporter (Mn-CDF) (13):
- glyma.08g164700
- LOC100791229 (metal tolerance protein 5-like)
- glyma.19g150000
- LOC100787366 (metal tolerance protein 4)
- LOC100803531 (metal tolerance protein 10)
- LOC100802103 (metal tolerance protein 4)
- LOC100805118 (metal tolerance protein 10)
- LOC100802157 (metal tolerance protein 10)
- glyma.02g237600
- LOC100797536 (metal tolerance protein 10)
- LOC100811575 (metal tolerance protein 9)
- LOC100785952 (cation efflux family protein)
- LOC100776339 (metal tolerance protein 11)

Solute transport > carrier-mediated transport > CDF superfamily > CDF family > zinc cation transporter (Zn-CDF) (7):
glyma.08g102000, LOC100777590, LOC100783643, LOC100789520, LOC100790458, LOC100794876, LOC100809496

Solute transport > carrier-mediated transport > CDF superfamily > CDF family > metal cation transporter (2):
- LOC100812806 (metal tolerance protein C4-like)
- LOC100820261 (metal tolerance protein C4)

Identifier: 24.2.9.2
Parent bin: Solute transport > carrier-mediated transport > CDF superfamily
Child terms with annotated genes: Solute transport > carrier-mediated transport > CDF superfamily > CDF family > iron/zinc cation transporter (Fe/Zn-CDF) (2); Solute transport > carrier-mediated transport > CDF superfamily > CDF family > manganese cation transporter (Mn-CDF) (13); Solute transport > carrier-mediated transport > CDF superfamily > CDF family > zinc cation transporter (Zn-CDF) (7); Solute transport > carrier-mediated transport > CDF superfamily > CDF family > metal cation transporter (2)
